Glycerophospholipid metabolism in Pediococcus argentinicus DSM 23026
Subsystem of EMBL GEMs Pediococcus argentinicus DSM 23026, a genome-scale metabolic model of Pediococcus argentinicus DSM 23026. It holds 122 reactions and 10 genes.
The model file names no subsystems; reactions are grouped by the subsystem or pathway that their identifiers have in BiGG, VMH, KEGG or MetaCyc, so a group may be only a fragment of its pathway.

1. Acyl-(acyl carrier protein):phosphate acyltransferase (C12:0) (ACPPAT120)
   Dodecanoyl-ACP (n-C12:0ACP) + H+ + Phosphate => Acyl carrier protein + Dodecanoly-phosphate (n-C12:0)  (cytosol)
   Genes: WP_057799338.1

2. Acyl-phosphate:glycerol-3-phosphate acyltransferase (C12:0) (APG3PAT120)
   Dodecanoly-phosphate (n-C12:0) + Glycerol 3-phosphate => 1-dodecanoyl-sn-glycerol 3-phosphate + H+ + Phosphate  (cytosol)
   Genes: WP_057797689.1

3. 1-tetradecanoyl-sn-glycerol 3-phosphate O-acyltransferase (n-C12:0) (AGPAT120), EC 2.3.1.51
   1-dodecanoyl-sn-glycerol 3-phosphate + Dodecanoyl-ACP (n-C12:0ACP) => Acyl carrier protein + 1,2-didodecanoyl-sn-glycerol 3-phosphate  (cytosol)

4. CDP-diacylglycerol synthetase (n-C12:0) (DASYN120), EC 2.7.7.41
   CTP + H+ + 1,2-didodecanoyl-sn-glycerol 3-phosphate => CDP-1,2-didodecanoylglycerol + Diphosphate  (cytosol)
   Genes: WP_057799172.1

5. Phosphatidylglycerol synthase (n-C12:0) (PGSA120), EC 2.7.8.5
   CDP-1,2-didodecanoylglycerol + Glycerol 3-phosphate => CMP + H+ + Phosphatidylglycerophosphate (didodecanoyl, n-C12:0)  (cytosol)

6. Phosphatidylglycerol phosphate phosphatase (n-C14:0) (PGPP120), EC 3.1.3.27
   H2O + Phosphatidylglycerophosphate (didodecanoyl, n-C12:0) => Phosphatidylglycerol (didodecanoyl, n-C12:0) + Phosphate  (cytosol)
   Genes: WP_057799885.1

7. Phosphatidylserine syntase (n-C12:0) (PSSA120), EC 2.7.8.8
   CDP-1,2-didodecanoylglycerol + L-Serine => CMP + H+ + Phosphatidylserine (didodecanoyl, n-C12:0)  (cytosol)

8. Phosphatidylserine decarboxylase (n-C12:0) (PSD120), EC 4.1.1.65
   H+ + Phosphatidylserine (didodecanoyl, n-C12:0) => CO2 + Phosphatidylethanolamine (didodecanoyl, n-C12:0)  (cytosol)

9. Phosphatidate phosphatase (n-C12:0) (PAPA120)
   H2O + 1,2-didodecanoyl-sn-glycerol 3-phosphate => 1,2-Diacyl-sn-glycerol (didodecanoyl, n-C12:0) + Phosphate  (cytosol)
   Genes: WP_057799885.1

10. Diacylglycerol kinase (n-C12:0) (DAGK120)
   1,2-Diacyl-sn-glycerol (didodecanoyl, n-C12:0) + ATP => ADP + H+ + 1,2-didodecanoyl-sn-glycerol 3-phosphate  (cytosol)
   Genes: WP_057800012.1

11. Acyl-(acyl carrier protein):phosphate acyltransferase (C14:0) (ACPPAT140)
   H+ + Myristoyl-ACP (n-C14:0ACP) + Phosphate => Acyl carrier protein + Tetradecanoyl-phosphate (n-C14:0)  (cytosol)
   Genes: WP_057799338.1

12. Acyl-phosphate:glycerol-3-phosphate acyltransferase (C14:0) (APG3PAT140)
   Glycerol 3-phosphate + Tetradecanoyl-phosphate (n-C14:0) => 1-tetradecanoyl-sn-glycerol 3-phosphate + H+ + Phosphate  (cytosol)
   Genes: WP_057797689.1

13. 1-tetradecanoyl-sn-glycerol 3-phosphate O-acyltransferase (n-C14:0) (AGPAT140), EC 2.3.1.51
   1-tetradecanoyl-sn-glycerol 3-phosphate + Myristoyl-ACP (n-C14:0ACP) => Acyl carrier protein + 1,2-ditetradecanoyl-sn-glycerol 3-phosphate  (cytosol)

14. CDP-diacylglycerol synthetase (n-C14:0) (DASYN140), EC 2.7.7.41
   CTP + H+ + 1,2-ditetradecanoyl-sn-glycerol 3-phosphate => CDP-1,2-ditetradecanoylglycerol + Diphosphate  (cytosol)
   Genes: WP_057799172.1

15. Phosphatidylglycerol synthase (n-C14:0) (PGSA140)
   CDP-1,2-ditetradecanoylglycerol + Glycerol 3-phosphate => CMP + H+ + Phosphatidylglycerophosphate (ditetradecanoyl, n-C14:0)  (cytosol)

16. Phosphatidylglycerol phosphate phosphatase (n-C14:0) (PGPP140)
   H2O + Phosphatidylglycerophosphate (ditetradecanoyl, n-C14:0) => Phosphatidylglycerol (ditetradecanoyl, n-C14:0) + Phosphate  (cytosol)
   Genes: WP_057799885.1

17. Phosphatidylserine syntase (n-C14:0) (PSSA140)
   CDP-1,2-ditetradecanoylglycerol + L-Serine => CMP + H+ + Phosphatidylserine (ditetradecanoyl, n-C14:0)  (cytosol)

18. Phosphatidylserine decarboxylase (n-C14:0) (PSD140)
   H+ + Phosphatidylserine (ditetradecanoyl, n-C14:0) => CO2 + Phosphatidylethanolamine (ditetradecanoyl, n-C14:0)  (cytosol)

19. Phosphatidate phosphatase (n-C14:0) (PAPA140)
   H2O + 1,2-ditetradecanoyl-sn-glycerol 3-phosphate => 1,2-Diacyl-sn-glycerol (ditetradecanoyl, n-C14:0) + Phosphate  (cytosol)
   Genes: WP_057799885.1

20. Diacylglycerol kinase (n-C14:0) (DAGK140)
   1,2-Diacyl-sn-glycerol (ditetradecanoyl, n-C14:0) + ATP => ADP + H+ + 1,2-ditetradecanoyl-sn-glycerol 3-phosphate  (cytosol)
   Genes: WP_057800012.1

21. Acyl-(acyl carrier protein):phosphate acyltransferase (C14:1) (ACPPAT141)
   H+ + Phosphate + Cis-tetradec-7-enoyl-[acyl-carrier protein] (n-C14:1) => Acyl carrier protein + Tetradecanoyl-phosphate (n-C14:1)  (cytosol)
   Genes: WP_057799338.1

22. Acylphosphatase (C14:1) (APH141)
   H2O + Tetradecanoyl-phosphate (n-C14:1) => 2 H+ + Phosphate + Tetradecenoate (n-C14:1)  (cytosol)

23. 2-acyl-glycerophospho-ethanolamine acyltransferase (n-C14:1) (2AGPEAT141)
   2-Acyl-sn-glycero-3-phosphoethanolamine (n-C14:1) + ATP + Tetradecenoate (n-C14:1) => AMP + Phosphatidylethanolamine (ditetradec-7-enoyl, n-C14:1) + Diphosphate  (cytosol)

24. 2-acyl-glycerophospho-glycerol acyltransferase (n-C14:1) (2AGPGAT141)
   2-Acyl-sn-glycero-3-phosphoglycerol (n-C14:1) + ATP + Tetradecenoate (n-C14:1) => AMP + Phosphatidylglycerol (ditetradec-7-enoyl, n-C14:1) + Diphosphate  (cytosol)

25. Acyl-(acyl carrier protein):phosphate acyltransferase (C16:0) (ACPPAT160)
   H+ + Palmitoyl-ACP (n-C16:0ACP) + Phosphate => Acyl carrier protein + Hexadecanoyl-phosphate (n-C16:0)  (cytosol)
   Genes: WP_057799338.1

26. Acyl-phosphate:glycerol-3-phosphate acyltransferase (C16:0) (APG3PAT160)
   Glycerol 3-phosphate + Hexadecanoyl-phosphate (n-C16:0) => 1-hexadecanoyl-sn-glycerol 3-phosphate + H+ + Phosphate  (cytosol)
   Genes: WP_057797689.1

27. 1-hexadecanoyl-sn-glycerol 3-phosphate O-acyltransferase (n-C16:0) (AGPAT160), EC 2.3.1.51
   1-hexadecanoyl-sn-glycerol 3-phosphate + Palmitoyl-ACP (n-C16:0ACP) => Acyl carrier protein + 1,2-dihexadecanoyl-sn-glycerol 3-phosphate  (cytosol)

28. CDP-diacylglycerol synthetase (n-C16:0) (DASYN160), EC 2.7.7.41
   CTP + H+ + 1,2-dihexadecanoyl-sn-glycerol 3-phosphate => CDP-1,2-dihexadecanoylglycerol + Diphosphate  (cytosol)
   Genes: WP_057799172.1

29. CDPPT160
   CDP-1,2-dihexadecanoylglycerol + Myo-Inositol => CMP + H+ + Phosphatidyl 1D myo inositol  (cytosol)

30. Phosphatidylglycerol synthase (n-C16:0) (PGSA160), EC 2.7.8.5
   CDP-1,2-dihexadecanoylglycerol + Glycerol 3-phosphate => CMP + H+ + Phosphatidylglycerophosphate (dihexadecanoyl, n-C16:0)  (cytosol)

31. Phosphatidylglycerol phosphate phosphatase (n-C16:0) (PGPP160), EC 3.1.3.27
   H2O + Phosphatidylglycerophosphate (dihexadecanoyl, n-C16:0) => Phosphatidylglycerol (dihexadecanoyl, n-C16:0) + Phosphate  (cytosol)
   Genes: WP_057799885.1

32. Phosphatidylserine syntase (n-C16:0) (PSSA160), EC 2.7.8.8
   CDP-1,2-dihexadecanoylglycerol + L-Serine => CMP + H+ + Phosphatidylserine (dihexadecanoyl, n-C16:0)  (cytosol)

33. Phosphatidylserine decarboxylase (n-C16:0) (PSD160), EC 4.1.1.65
   H+ + Phosphatidylserine (dihexadecanoyl, n-C16:0) => CO2 + Phosphatidylethanolamine (dihexadecanoyl, n-C16:0)  (cytosol)

34. Phosphatidate phosphatase (n-C16:0) (PAPA160), EC 3.1.3.4
   H2O + 1,2-dihexadecanoyl-sn-glycerol 3-phosphate => 1,2-Diacyl-sn-glycerol (dihexadecanoyl, n-C16:0) + Phosphate  (cytosol)
   Genes: WP_057799885.1

35. Diacylglycerol kinase (n-C16:0) (DAGK160), EC 2.7.1.107
   1,2-Diacyl-sn-glycerol (dihexadecanoyl, n-C16:0) + ATP => ADP + H+ + 1,2-dihexadecanoyl-sn-glycerol 3-phosphate  (cytosol)
   Genes: WP_057800012.1

36. Acyl-(acyl carrier protein):phosphate acyltransferase (C16:1) (ACPPAT161)
   H+ + Cis-hexadec-9-enoyl-[acyl-carrier protein] (n-C16:1) + Phosphate => Acyl carrier protein + Hexadecanoyl-phosphate (n-C16:1)  (cytosol)
   Genes: WP_057799338.1

37. Acyl-phosphate:glycerol-3-phosphate acyltransferase (C16:1) (APG3PAT161)
   Glycerol 3-phosphate + Hexadecanoyl-phosphate (n-C16:1) => 1-hexadec-9-enoyl-sn-glycerol 3-phosphate + H+ + Phosphate  (cytosol)
   Genes: WP_057797689.1

38. 1-hexadec-7-enoyl-sn-glycerol 3-phosphate O-acyltransferase (n-C16:1) (AGPAT161), EC 2.3.1.51
   1-hexadec-9-enoyl-sn-glycerol 3-phosphate + Cis-hexadec-9-enoyl-[acyl-carrier protein] (n-C16:1) => Acyl carrier protein + 1,2-dihexadec-9-enoyl-sn-glycerol 3-phosphate  (cytosol)

39. CDP-diacylglycerol synthetase (n-C16:1) (DASYN161), EC 2.7.7.41
   CTP + H+ + 1,2-dihexadec-9-enoyl-sn-glycerol 3-phosphate => CDP-1,2-dihexadec-9-enoylglycerol + Diphosphate  (cytosol)
   Genes: WP_057799172.1

40. Phosphatidylglycerol synthase (n-C16:1) (PGSA161), EC 2.7.8.5
   CDP-1,2-dihexadec-9-enoylglycerol + Glycerol 3-phosphate => CMP + H+ + Phosphatidylglycerophosphate (dihexadec-9-enoyl, n-C16:1)  (cytosol)

41. Phosphatidylglycerol phosphate phosphatase (n-C16:1) (PGPP161), EC 3.1.3.27
   H2O + Phosphatidylglycerophosphate (dihexadec-9-enoyl, n-C16:1) => Phosphatidylglycerol (dihexadec-9-enoyl, n-C16:1) + Phosphate  (cytosol)
   Genes: WP_057799885.1

42. Phosphatidate phosphatase (n-C16:1) (PAPA161)
   H2O + 1,2-dihexadec-9-enoyl-sn-glycerol 3-phosphate => 1,2-Diacyl-sn-glycerol (dihexadec-9-enoyl, n-C16:1) + Phosphate  (cytosol)
   Genes: WP_057799885.1

43. Diacylglycerol kinase (n-C16:1) (DAGK161)
   1,2-Diacyl-sn-glycerol (dihexadec-9-enoyl, n-C16:1) + ATP => ADP + H+ + 1,2-dihexadec-9-enoyl-sn-glycerol 3-phosphate  (cytosol)
   Genes: WP_057800012.1

44. Acyl-(acyl carrier protein):phosphate acyltransferase (C18:0) (ACPPAT180)
   H+ + Octadecanoyl-ACP (n-C18:0ACP) + Phosphate => Acyl carrier protein + Octadecanoyl-phosphate (n-C18:0)  (cytosol)
   Genes: WP_057799338.1

45. Acyl-phosphate:glycerol-3-phosphate acyltransferase (C18:0) (APG3PAT180)
   Glycerol 3-phosphate + Octadecanoyl-phosphate (n-C18:0) => 1-octadecanoyl-sn-glycerol 3-phosphate + H+ + Phosphate  (cytosol)
   Genes: WP_057797689.1

46. 1-octadecanoyl-sn-glycerol 3-phosphate O-acyltransferase (n-C18:0) (AGPAT180), EC 2.3.1.51
   1-octadecanoyl-sn-glycerol 3-phosphate + Octadecanoyl-ACP (n-C18:0ACP) => Acyl carrier protein + 1,2-dioctadecanoyl-sn-glycerol 3-phosphate  (cytosol)

47. CDP-diacylglycerol synthetase (n-C18:0) (DASYN180), EC 2.7.7.41
   CTP + H+ + 1,2-dioctadecanoyl-sn-glycerol 3-phosphate => CDP-1,2-dioctadecanoylglycerol + Diphosphate  (cytosol)
   Genes: WP_057799172.1

48. Phosphatidylglycerol synthase (n-C18:0) (PGSA180), EC 2.7.8.5
   CDP-1,2-dioctadecanoylglycerol + Glycerol 3-phosphate => CMP + H+ + Phosphatidylglycerophosphate (dioctadecanoyl, n-C18:0)  (cytosol)

49. Phosphatidylglycerol phosphate phosphatase (n-C18:0) (PGPP180), EC 3.1.3.27
   H2O + Phosphatidylglycerophosphate (dioctadecanoyl, n-C18:0) => Phosphatidylglycerol (dioctadecanoyl, n-C18:0) + Phosphate  (cytosol)
   Genes: WP_057799885.1

50. Phosphatidylserine syntase (n-C18:0) (PSSA180), EC 2.7.8.8
   CDP-1,2-dioctadecanoylglycerol + L-Serine => CMP + H+ + Phosphatidylserine (dioctadecanoyl, n-C18:0)  (cytosol)

51. Phosphatidylserine decarboxylase (n-C18:0) (PSD180), EC 4.1.1.65
   H+ + Phosphatidylserine (dioctadecanoyl, n-C18:0) => CO2 + Phosphatidylethanolamine (dioctadecanoyl, n-C18:0)  (cytosol)

52. Phosphatidate phosphatase (n-C18:0) (PAPA180)
   H2O + 1,2-dioctadecanoyl-sn-glycerol 3-phosphate => 1,2-Diacyl-sn-glycerol (dioctadecanoyl, n-C18:0) + Phosphate  (cytosol)
   Genes: WP_057799885.1

53. Diacylglycerol kinase (n-C18:0) (DAGK180)
   1,2-Diacyl-sn-glycerol (dioctadecanoyl, n-C18:0) + ATP => ADP + H+ + 1,2-dioctadecanoyl-sn-glycerol 3-phosphate  (cytosol)
   Genes: WP_057800012.1

54. Acyl-(acyl carrier protein):phosphate acyltransferase (C18:1) (ACPPAT181)
   H+ + Cis-octadec-11-enoyl-[acyl-carrier protein] (n-C18:1) + Phosphate => Acyl carrier protein + Octadecanoyl-phosphate (n-C18:1)  (cytosol)
   Genes: WP_057799338.1

55. Acyl-phosphate:glycerol-3-phosphate acyltransferase (C18:1) (APG3PAT181)
   Glycerol 3-phosphate + Octadecanoyl-phosphate (n-C18:1) => 1-octadec-11-enoyl-sn-glycerol 3-phosphate + H+ + Phosphate  (cytosol)
   Genes: WP_057797689.1

56. 1-octadec-7-enoyl-sn-glycerol 3-phosphate O-acyltransferase (n-C18:1) (AGPAT181), EC 2.3.1.51
   1-octadec-11-enoyl-sn-glycerol 3-phosphate + Cis-octadec-11-enoyl-[acyl-carrier protein] (n-C18:1) => Acyl carrier protein + 1,2-dioctadec-11-enoyl-sn-glycerol 3-phosphate  (cytosol)

57. CDP-diacylglycerol synthetase (n-C18:1) (DASYN181), EC 2.7.7.41
   CTP + H+ + 1,2-dioctadec-11-enoyl-sn-glycerol 3-phosphate => CDP-1,2-dioctadec-11-enoylglycerol + Diphosphate  (cytosol)
   Genes: WP_057799172.1

58. Phosphatidylglycerol synthase (n-C18:1) (PGSA181), EC 2.7.8.5
   CDP-1,2-dioctadec-11-enoylglycerol + Glycerol 3-phosphate => CMP + H+ + Phosphatidylglycerophosphate (dioctadec-11-enoyl, n-C18:1)  (cytosol)

59. Phosphatidylglycerol phosphate phosphatase (n-C18:1) (PGPP181), EC 3.1.3.27
   H2O + Phosphatidylglycerophosphate (dioctadec-11-enoyl, n-C18:1) => Phosphatidylglycerol (dioctadec-11-enoyl, n-C18:1) + Phosphate  (cytosol)
   Genes: WP_057799885.1

60. Phosphatidate phosphatase (n-C18:1) (PAPA181)
   H2O + 1,2-dioctadec-11-enoyl-sn-glycerol 3-phosphate => 1,2-Diacyl-sn-glycerol (dioctadec-11-enoyl, n-C18:1) + Phosphate  (cytosol)
   Genes: WP_057799885.1

61. Diacylglycerol kinase (n-C18:1) (DAGK181)
   1,2-Diacyl-sn-glycerol (dioctadec-11-enoyl, n-C18:1) + ATP => ADP + H+ + 1,2-dioctadec-11-enoyl-sn-glycerol 3-phosphate  (cytosol)
   Genes: WP_057800012.1

62. Lysophospholipase L2 (2-acylglycerophosphotidate, n-C12:0) (LPLIPAL2A120), EC 3.1.1.5
   2-dodecanoyl-sn-glycerol 3-phosphate + H2O => Dodecanoate (n-C12:0) + Glycerol 3-phosphate + 2 H+  (cytosol)

63. Glycerol-3-phosphate acyltransferase (C12:0) (G3PAT120), EC 2.3.1.15
   Dodecanoyl-ACP (n-C12:0ACP) + Glycerol 3-phosphate => 1-dodecanoyl-sn-glycerol 3-phosphate + Acyl carrier protein  (cytosol)
   Genes: WP_057799338.1

64. Glycerol-3-phosphate acyltransferase (C14:0) (G3PAT140), EC 2.3.1.15
   Glycerol 3-phosphate + Myristoyl-ACP (n-C14:0ACP) => 1-tetradecanoyl-sn-glycerol 3-phosphate + Acyl carrier protein  (cytosol)
   Genes: WP_057799338.1

65. Glycerol-3-phosphate acyltransferase (C16:0) (G3PAT160), EC 2.3.1.15
   Glycerol 3-phosphate + Palmitoyl-ACP (n-C16:0ACP) => 1-hexadecanoyl-sn-glycerol 3-phosphate + Acyl carrier protein  (cytosol)
   Genes: WP_057799338.1

66. Glycerol-3-phosphate acyltransferase (C16:1) (G3PAT161), EC 2.3.1.15
   Glycerol 3-phosphate + Cis-hexadec-9-enoyl-[acyl-carrier protein] (n-C16:1) => 1-hexadec-9-enoyl-sn-glycerol 3-phosphate + Acyl carrier protein  (cytosol)
   Genes: WP_057799338.1

67. Glycerol-3-phosphate acyltransferase (C18:0) (G3PAT180), EC 2.3.1.15
   Glycerol 3-phosphate + Octadecanoyl-ACP (n-C18:0ACP) => 1-octadecanoyl-sn-glycerol 3-phosphate + Acyl carrier protein  (cytosol)
   Genes: WP_057799338.1

68. Glycerol-3-phosphate acyltransferase (C18:1) (G3PAT181), EC 2.3.1.15
   Glycerol 3-phosphate + Cis-octadec-11-enoyl-[acyl-carrier protein] (n-C18:1) => 1-octadec-11-enoyl-sn-glycerol 3-phosphate + Acyl carrier protein  (cytosol)
   Genes: WP_057799338.1

69. Glycerol-3-phosphate dehydrogenase (NAD) (G3PD1), EC 1.1.1.94
   Glycerol 3-phosphate + NAD+ <=> Dihydroxyacetone phosphate + H+ + NADH  (cytosol)
   Genes: WP_057798316.1

70. Glycerol 3 phosphate dehydrogenase  menaquinone 7 (G3PD4)
   Glycerol 3-phosphate + Menaquinone 7 => Dihydroxyacetone phosphate + Menaquinol 7  (cytosol)
   Genes: WP_057798490.1

71. Lysophospholipase L2 (2-acylglycerophosphotidate, n-C14:0) (LPLIPAL2A140), EC 3.1.1.5
   2-tetradecanoyl-sn-glycerol 3-phosphate + H2O => Glycerol 3-phosphate + 2 H+ + Tetradecanoate (n-C14:0)  (cytosol)

72. Lysophospholipase L2 (2-acylglycerophosphotidate, n-C16:0) (LPLIPAL2A160), EC 3.1.1.5
   2-hexadecanoyl-sn-glycerol 3-phosphate + H2O => Glycerol 3-phosphate + 2 H+ + Hexadecanoate (n-C16:0)  (cytosol)

73. Lysophospholipase L2 (2-acylglycerophosphotidate, n-C16:1) (LPLIPAL2A161)
   2-hexadec-9-enoyl-sn-glycerol 3-phosphate + H2O => Glycerol 3-phosphate + 2 H+ + Hexadecenoate (n-C16:1)  (cytosol)

74. Lysophospholipase L2 (2-acylglycerophosphotidate, n-C18:0) (LPLIPAL2A180), EC 3.1.1.5
   2-octadecanoyl-sn-glycerol 3-phosphate + H2O => Glycerol 3-phosphate + 2 H+ + Octadecanoate (n-C18:0)  (cytosol)

75. Lysophospholipase L2 (2-acylglycerophosphotidate, n-C18:1) (LPLIPAL2A181)
   2-octadec-11-enoyl-sn-glycerol 3-phosphate + H2O => Glycerol 3-phosphate + 2 H+ + Octadecenoate (n-C18:1)  (cytosol)

76. 2-acyl-glycerophospho-ethanolamine acyltransferase (n-C18:1) (2AGPEAT181)
   2-Acyl-sn-glycero-3-phosphoethanolamine (n-C18:1) + ATP + Octadecenoate (n-C18:1) => AMP + Phosphatidylethanolamine (dioctadec-11-enoyl, n-C18:1) + Diphosphate  (cytosol)

77. Lysophospholipase L2 (2-acylglycerophosphoethanolamine, n-C12:0) (LPLIPAL2E120)
   2-Acyl-sn-glycero-3-phosphoethanolamine (n-C12:0) + H2O => Dodecanoate (n-C12:0) + Sn-Glycero-3-phosphoethanolamine + H+  (cytosol)

78. Glycerophosphodiester phosphodiesterase (Glycerophosphoethanolamine) (GPDDA2), EC 3.1.4.46
   Sn-Glycero-3-phosphoethanolamine + H2O => Ethanolamine + Glycerol 3-phosphate + H+  (cytosol)
   Genes: WP_057799028.1 or WP_057799954.1 or WP_057800302.1

79. Lysophospholipase L2 (2-acylglycerophosphoethanolamine, n-C14:0) (LPLIPAL2E140)
   2-Acyl-sn-glycero-3-phosphoethanolamine (n-C14:0) + H2O => Sn-Glycero-3-phosphoethanolamine + H+ + Tetradecanoate (n-C14:0)  (cytosol)

80. Lysophospholipase L2 (2-acylglycerophosphoethanolamine, n-C16:0) (LPLIPAL2E160), EC 3.1.1.5
   2-Acyl-sn-glycero-3-phosphoethanolamine (n-C16:0) + H2O => Sn-Glycero-3-phosphoethanolamine + H+ + Hexadecanoate (n-C16:0)  (cytosol)

81. Phosphatidate phosphatase (periplasmic, n-C14:1) (PAPA141pp)
   H2O + 1,2-ditetradec-7-enoyl-sn-glycerol 3-phosphate => 1,2-Diacyl-sn-glycerol (ditetradec-7-enoyl, n-C14:1) + Phosphate  (periplasm)
   Genes: WP_057799885.1

82. Phosphatidylglycerol phosphate phosphatase (periplasm, n-C14:0) (PGPP120pp), EC 3.1.3.27
   H2O + Phosphatidylglycerophosphate (didodecanoyl, n-C12:0) => Phosphatidylglycerol (didodecanoyl, n-C12:0) + Phosphate  (periplasm)
   Genes: WP_057799885.1

83. Cardiolipin synthase (periplasmic, n-C12:0) (CLPNS120pp)
   2 Phosphatidylglycerol (didodecanoyl, n-C12:0) <=> Cardiolipin (tetradodecanoyl, n-C12:0) + Glycerol  (periplasm)

84. Cardiolipin hydrolase (periplasm, n-C12:0) (CLPNH120pp)
   Cardiolipin (tetradodecanoyl, n-C12:0) + H2O => H+ + 1,2-didodecanoyl-sn-glycerol 3-phosphate + Phosphatidylglycerol (didodecanoyl, n-C12:0)  (periplasm)

85. Phosphatidate phosphatase (periplasmic, n-C12:0) (PAPA120pp)
   H2O + 1,2-didodecanoyl-sn-glycerol 3-phosphate => 1,2-Diacyl-sn-glycerol (didodecanoyl, n-C12:0) + Phosphate  (periplasm)
   Genes: WP_057799885.1

86. Phospholipase A1 (phosphatidate, n-C12:0) (periplasm) (PLIPA1A120pp), EC 3.1.1.32
   H2O + 1,2-didodecanoyl-sn-glycerol 3-phosphate => 2-dodecanoyl-sn-glycerol 3-phosphate + Dodecanoate (n-C12:0)  (periplasm)

87. Cardiolipin synthase (periplasmic, n-C14:0) (CLPNS140pp)
   2 Phosphatidylglycerol (ditetradecanoyl, n-C14:0) <=> Cardiolipin (tetratetradecanoyl, n-C14:0) + Glycerol  (periplasm)

88. Cardiolipin hydrolase (periplasm, n-C14:0) (CLPNH140pp)
   Cardiolipin (tetratetradecanoyl, n-C14:0) + H2O => H+ + 1,2-ditetradecanoyl-sn-glycerol 3-phosphate + Phosphatidylglycerol (ditetradecanoyl, n-C14:0)  (periplasm)

89. Phosphatidate phosphatase (periplasmic, n-C14:0) (PAPA140pp)
   H2O + 1,2-ditetradecanoyl-sn-glycerol 3-phosphate => 1,2-Diacyl-sn-glycerol (ditetradecanoyl, n-C14:0) + Phosphate  (periplasm)
   Genes: WP_057799885.1

90. Phospholipase A1 (phosphatidate, n-C14:0) (periplasm) (PLIPA1A140pp), EC 3.1.1.32
   H2O + 1,2-ditetradecanoyl-sn-glycerol 3-phosphate => 2-tetradecanoyl-sn-glycerol 3-phosphate + Tetradecanoate (n-C14:0)  (periplasm)

91. Cardiolipin synthase (periplasmic, n-C16:0) (CLPNS160pp)
   2 Phosphatidylglycerol (dihexadecanoyl, n-C16:0) <=> Cardiolipin (tetrahexadecanoyl, n-C16:0) + Glycerol  (periplasm)

92. Cardiolipin hydrolase (periplasm, n-C16:0) (CLPNH160pp)
   Cardiolipin (tetrahexadecanoyl, n-C16:0) + H2O => H+ + 1,2-dihexadecanoyl-sn-glycerol 3-phosphate + Phosphatidylglycerol (dihexadecanoyl, n-C16:0)  (periplasm)

93. Phosphatidate phosphatase (periplasmic, n-C16:0) (PAPA160pp), EC 3.1.3.4
   H2O + 1,2-dihexadecanoyl-sn-glycerol 3-phosphate => 1,2-Diacyl-sn-glycerol (dihexadecanoyl, n-C16:0) + Phosphate  (periplasm)
   Genes: WP_057799885.1

94. Phospholipase A1 (phosphatidate, n-C16:0) (periplasm) (PLIPA1A160pp), EC 3.1.1.32
   H2O + 1,2-dihexadecanoyl-sn-glycerol 3-phosphate => 2-hexadecanoyl-sn-glycerol 3-phosphate + Hexadecanoate (n-C16:0)  (periplasm)

95. Cardiolipin synthase (periplasmic, n-C16:1) (CLPNS161pp)
   2 Phosphatidylglycerol (dihexadec-9-enoyl, n-C16:1) <=> Cardiolipin (tetrahexadec-9-enoyl, n-C16:1) + Glycerol  (periplasm)

96. Cardiolipin hydrolase (periplasm, n-C16:1) (CLPNH161pp)
   Cardiolipin (tetrahexadec-9-enoyl, n-C16:1) + H2O => H+ + 1,2-dihexadec-9-enoyl-sn-glycerol 3-phosphate + Phosphatidylglycerol (dihexadec-9-enoyl, n-C16:1)  (periplasm)

97. Phosphatidate phosphatase (periplasmic, n-C16:1) (PAPA161pp)
   H2O + 1,2-dihexadec-9-enoyl-sn-glycerol 3-phosphate => 1,2-Diacyl-sn-glycerol (dihexadec-9-enoyl, n-C16:1) + Phosphate  (periplasm)
   Genes: WP_057799885.1

98. Phospholipase A1 (phosphatidate, n-C16:1) (periplasm) (PLIPA1A161pp)
   H2O + 1,2-dihexadec-9-enoyl-sn-glycerol 3-phosphate => 2-hexadec-9-enoyl-sn-glycerol 3-phosphate + Hexadecenoate (n-C16:1)  (periplasm)

99. Cardiolipin synthase (periplasmic, n-C18:0) (CLPNS180pp)
   2 Phosphatidylglycerol (dioctadecanoyl, n-C18:0) <=> Cardiolipin (tetraoctadecanoyl, n-C18:0) + Glycerol  (periplasm)

100. Cardiolipin hydrolase (periplasm, n-C18:0) (CLPNH180pp)
   Cardiolipin (tetraoctadecanoyl, n-C18:0) + H2O => H+ + 1,2-dioctadecanoyl-sn-glycerol 3-phosphate + Phosphatidylglycerol (dioctadecanoyl, n-C18:0)  (periplasm)

101. Phosphatidate phosphatase (periplasmic, n-C18:0) (PAPA180pp)
   H2O + 1,2-dioctadecanoyl-sn-glycerol 3-phosphate => 1,2-Diacyl-sn-glycerol (dioctadecanoyl, n-C18:0) + Phosphate  (periplasm)
   Genes: WP_057799885.1

102. Phospholipase A1 (phosphatidate, n-C18:0) (periplasm) (PLIPA1A180pp), EC 3.1.1.32
   H2O + 1,2-dioctadecanoyl-sn-glycerol 3-phosphate => 2-octadecanoyl-sn-glycerol 3-phosphate + Octadecanoate (n-C18:0)  (periplasm)

103. Cardiolipin synthase (periplasmic, n-C18:1) (CLPNS181pp)
   2 Phosphatidylglycerol (dioctadec-11-enoyl, n-C18:1) <=> Cardiolipin (tetraoctadec-11-enoyl, n-C18:1) + Glycerol  (periplasm)

104. Cardiolipin hydrolase (periplasm, n-C18:1) (CLPNH181pp)
   Cardiolipin (tetraoctadec-11-enoyl, n-C18:1) + H2O => H+ + 1,2-dioctadec-11-enoyl-sn-glycerol 3-phosphate + Phosphatidylglycerol (dioctadec-11-enoyl, n-C18:1)  (periplasm)

105. Phosphatidate phosphatase (periplasmic, n-C18:1) (PAPA181pp)
   H2O + 1,2-dioctadec-11-enoyl-sn-glycerol 3-phosphate => 1,2-Diacyl-sn-glycerol (dioctadec-11-enoyl, n-C18:1) + Phosphate  (periplasm)
   Genes: WP_057799885.1

106. Phospholipase A1 (phosphatidate, n-C18:1) (periplasm) (PLIPA1A181pp)
   H2O + 1,2-dioctadec-11-enoyl-sn-glycerol 3-phosphate => 2-octadec-11-enoyl-sn-glycerol 3-phosphate + Octadecenoate (n-C18:1)  (periplasm)

107. Phosphatidylglycerol phosphate phosphatase (periplasm, n-C14:0) (PGPP140pp)
   H2O + Phosphatidylglycerophosphate (ditetradecanoyl, n-C14:0) => Phosphatidylglycerol (ditetradecanoyl, n-C14:0) + Phosphate  (periplasm)
   Genes: WP_057799885.1

108. Phosphatidylglycerol phosphate phosphatase (periplasm, n-C16:0) (PGPP160pp), EC 3.1.3.27
   H2O + Phosphatidylglycerophosphate (dihexadecanoyl, n-C16:0) => Phosphatidylglycerol (dihexadecanoyl, n-C16:0) + Phosphate  (periplasm)
   Genes: WP_057799885.1

109. Phosphatidylglycerol phosphate phosphatase (periplasm, n-C16:1) (PGPP161pp), EC 3.1.3.27
   H2O + Phosphatidylglycerophosphate (dihexadec-9-enoyl, n-C16:1) => Phosphatidylglycerol (dihexadec-9-enoyl, n-C16:1) + Phosphate  (periplasm)
   Genes: WP_057799885.1

110. Phosphatidylglycerol phosphate phosphatase (periplasm, n-C18:0) (PGPP180pp), EC 3.1.3.27
   H2O + Phosphatidylglycerophosphate (dioctadecanoyl, n-C18:0) => Phosphatidylglycerol (dioctadecanoyl, n-C18:0) + Phosphate  (periplasm)
   Genes: WP_057799885.1

111. Phosphatidylglycerol phosphate phosphatase (periplasm, n-C18:1) (PGPP181pp), EC 3.1.3.27
   H2O + Phosphatidylglycerophosphate (dioctadec-11-enoyl, n-C18:1) => Phosphatidylglycerol (dioctadec-11-enoyl, n-C18:1) + Phosphate  (periplasm)
   Genes: WP_057799885.1

112. Phospholipase A1 (phosphatidylethanolamine, n-C12:0) (periplasm) (PLIPA1E120pp)
   H2O + Phosphatidylethanolamine (didodecanoyl, n-C12:0) => 2-Acyl-sn-glycero-3-phosphoethanolamine (n-C12:0) + Dodecanoate (n-C12:0) + H+  (periplasm)

113. Phospholipase A1 (phosphatidylethanolamine, n-C14:0) (periplasm) (PLIPA1E140pp)
   H2O + Phosphatidylethanolamine (ditetradecanoyl, n-C14:0) => 2-Acyl-sn-glycero-3-phosphoethanolamine (n-C14:0) + H+ + Tetradecanoate (n-C14:0)  (periplasm)

114. Phospholipase A1 (phosphatidylethanolamine, n-C14:1) (periplasm) (PLIPA1E141pp)
   H2O + Phosphatidylethanolamine (ditetradec-7-enoyl, n-C14:1) => 2-Acyl-sn-glycero-3-phosphoethanolamine (n-C14:1) + H+ + Tetradecenoate (n-C14:1)  (periplasm)

115. Phospholipase A1 (phosphatidylethanolamine, n-C16:0) (periplasm) (PLIPA1E160pp), EC 3.1.1.32
   H2O + Phosphatidylethanolamine (dihexadecanoyl, n-C16:0) => 2-Acyl-sn-glycero-3-phosphoethanolamine (n-C16:0) + H+ + Hexadecanoate (n-C16:0)  (periplasm)

116. Phospholipase A1 (phosphatidylethanolamine, n-C18:1) (periplasm) (PLIPA1E181pp)
   H2O + Phosphatidylethanolamine (dioctadec-11-enoyl, n-C18:1) => 2-Acyl-sn-glycero-3-phosphoethanolamine (n-C18:1) + H+ + Octadecenoate (n-C18:1)  (periplasm)

117. Phospholipase A1 (phosphatidylglycerol, n-C14:1) (periplasm) (PLIPA1G141pp)
   H2O + Phosphatidylglycerol (ditetradec-7-enoyl, n-C14:1) => 2-Acyl-sn-glycero-3-phosphoglycerol (n-C14:1) + H+ + Tetradecenoate (n-C14:1)  (periplasm)

118. Phospholipase A2 (phosphatidylethanolamine, n-C18:0) (periplasm) (PLIPA2E180pp)
   H2O + Phosphatidylethanolamine (dioctadecanoyl, n-C18:0) => 1-Acyl-sn-glycero-3-phosphoethanolamine (n-C18:0) + H+ + Octadecanoate (n-C18:0)  (periplasm)

119. Lysophospholipase L1 (2-acylglycerophosphoethanolamine, n-C18:0) (periplasm) (LPLIPAL1E180pp)
   1-Acyl-sn-glycero-3-phosphoethanolamine (n-C18:0) + H2O => Sn-Glycero-3-phosphoethanolamine + H+ + Octadecanoate (n-C18:0)  (periplasm)

120. Sulfite reductase (SO3R)
   5 H+ + 3 NADH + Sulfite => 3 H2O + Hydrogen sulfide + 3 NAD+  (cytosol)

121. Diacylglycerol kinase (n-C14:1) (DAGK141)
   1,2-Diacyl-sn-glycerol (ditetradec-7-enoyl, n-C14:1) + ATP => ADP + H+ + 1,2-ditetradec-7-enoyl-sn-glycerol 3-phosphate  (cytosol)
   Genes: WP_057800012.1

122. Phosphatidate phosphatase (n-C14:1) (PAPA141)
   H2O + 1,2-ditetradec-7-enoyl-sn-glycerol 3-phosphate => 1,2-Diacyl-sn-glycerol (ditetradec-7-enoyl, n-C14:1) + Phosphate  (cytosol)
   Genes: WP_057799885.1

Genes: WP_057799338.1, WP_057797689.1, WP_057800012.1, WP_057799172.1, WP_057798316.1, WP_057798490.1, WP_057799028.1, WP_057799954.1, WP_057800302.1, WP_057799885.1